Organism: Mycobacterium ahvazicum. Proteins placed by automatic annotation (unreviewed entries).

Sub-pathway: UMP from uracil
Step 1 of 1: uracil phosphoribosyltransferase (EC 2.4.2.9). Genes: upp (MAAFP003_1127, A0A2K4Y6P7)
  UMP + diphosphate = 5-phospho-alpha-D-ribose 1-diphosphate + uracil [RHEA:13017]

Pathway: UMP biosynthesis via salvage pathway (pyrimidine metabolism) in Mycobacterium ahvazicum.
